Organism: Leifsonia shinshuensis. Proteins placed by automatic annotation (unreviewed entries).

Member: beta-ketoacyl-[acyl-carrier-protein] synthase III (EC 2.3.1.180). Genes: fabH (HNR13_001229, A0A853CR99), fabH (HNR13_002421, A0A853CY79)
  malonyl-[ACP] + acetyl-CoA + H(+) = 3-oxobutanoyl-[ACP] + CO2 + CoA [RHEA:12080]
Member: beta-ketoacyl-[acyl-carrier-protein] synthase I (EC 2.3.1.41); beta-ketoacyl-[acyl-carrier-protein] synthase II (EC 2.3.1.179). Genes: HNR13_002419 (A0A853CUQ1)
  a fatty acyl-[ACP] + malonyl-[ACP] + H(+) = a 3-oxoacyl-[ACP] + holo-[ACP] + CO2 [RHEA:22836]
  (9Z)-hexadecenoyl-[ACP] + malonyl-[ACP] + H(+) = 3-oxo-(11Z)-octadecenoyl-[ACP] + holo-[ACP] + CO2 [RHEA:55040]
Other members. Genes: acpP (F1C12_03485, A0A7G6Y726)

Pathway: fatty acid biosynthesis (lipid metabolism) in Leifsonia shinshuensis.
